Murein Recycling in Parapedobacter luteus DSM 22899
Subsystem of EMBL GEMs Parapedobacter luteus DSM 22899, a genome-scale metabolic model of Parapedobacter luteus DSM 22899. It holds 28 reactions and 15 genes.
The model file names no subsystems; reactions are grouped by the subsystem or pathway that their identifiers have in BiGG, VMH, KEGG or MetaCyc, so a group may be only a fragment of its pathway.

reaction | equation | compartment | EC | gene rule | PMID
ALAGLUE: L-alanyl-gamma-glutamate epimerase | L-alanine-D-glutamate <=> L-alanine-L-glutamate | cytosol | 5.1.1.20 | WP_079717604.1 | -
LALGP: L-alanyl-gamma-L-glutamate peptidase | L-alanine-L-glutamate + H2O => L-Alanine + L-Glutamate | cytosol | 3.4.13.18 | WP_079715587.1 | -
MDDEP4pp: Murein D,D-endopeptidase (murein4px4px4p) (periplasm) | H2O + Three disacharide linked murein units (tetrapeptide crosslinked tetrapeptide (A2pm->D-ala) & tetrapeptide corsslinked tetrapeptide (A2pm->D-ala)) (middle of chain) => Three disacharide linked murein units (tetrapeptide crosslinked tetrapeptide (A2pm->D-ala), one uncrosslinked tetrapaptide) (middle of chain) | periplasm | - | - | -
MLTGY4pp: Murein lytic transglycosylase (murein4px4p4p) (periplasm) | Three disacharide linked murein units (tetrapeptide crosslinked tetrapeptide (A2pm->D-ala), one uncrosslinked tetrapaptide) (middle of chain) => N-Acetyl-D-glucosamine(anhydrous)N-Acetylmuramyl-tetrapeptide + Two disacharide linked murein units, tetrapeptide corsslinked tetrapeptide (A2pm->D-ala) (middle of chain) | periplasm | - | WP_079716259.1 | -
AGM4Pt2pp: GlcNAc-anhMurNAc tetrapeptide transport in via proton symport (periplasm) | N-Acetyl-D-glucosamine(anhydrous)N-Acetylmuramyl-tetrapeptide [periplasm] + H+ [periplasm] => N-Acetyl-D-glucosamine(anhydrous)N-Acetylmuramyl-tetrapeptide [cytosol] + H+ [cytosol] | several | - | - | -
AGM4PA: N-Acetyl-D-glucosamine(anhydrous)N-Acetylmuramyl-tetrapeptide amidase | N-Acetyl-D-glucosamine(anhydrous)N-Acetylmuramyl-tetrapeptide + H2O => L-alanine-D-glutamate-meso-2,6-diaminoheptanedioate-D-alanine + N-Acetyl-D-glucosamine(anhydrous)N-Acetylmuramic acid | cytosol | - | WP_079716003.1 or WP_079717483.1 | -
4PCP: Tetrapeptide L,D-carboxypeptidase | L-alanine-D-glutamate-meso-2,6-diaminoheptanedioate-D-alanine + H2O => L-alanine-D-glutamate-meso-2,6-diaminoheptanedioate + D-Alanine | cytosol | - | WP_079717600.1 | -
UM3PL: UDP-N-acetylmuramate:L-alanyl-gamma-D-glutamyl-meso-diaminopimelate ligase | L-alanine-D-glutamate-meso-2,6-diaminoheptanedioate + ATP + UDP-N-acetylmuramate => ADP + H+ + Phosphate + UDP-N-acetylmuramoyl-L-alanyl-D-gamma-glutamyl-meso-2,6-diaminopimelate | cytosol | - | WP_079715666.1 | -
UM4PL: UDP-N-acetylmuramate:L-alanyl-gamma-D-glutamyl-meso-diaminopimelate-D-alanine ligase | L-alanine-D-glutamate-meso-2,6-diaminoheptanedioate-D-alanine + ATP + UDP-N-acetylmuramate => ADP + H+ + Phosphate + UDP-N-acetylmuramoyl-L-alanyl-D-gamma-glutamyl-meso-2,6-diaminopimelate-D-alanine | cytosol | - | WP_079715666.1 | -
UM4PCP: UDP-N-acetylmuramoyl-L-alanyl-D-gamma-glutamyl-meso-2,6-diaminopimelate-D-alanine L,D-carboxypeptidase | H2O + UDP-N-acetylmuramoyl-L-alanyl-D-gamma-glutamyl-meso-2,6-diaminopimelate-D-alanine => D-Alanine + UDP-N-acetylmuramoyl-L-alanyl-D-gamma-glutamyl-meso-2,6-diaminopimelate | cytosol | - | WP_079717600.1 | -
AGMH: N-Acetyl-D-glucosamine(anhydrous)N-Acetylmuramyl beta -1,4-N-acetylglucosaminidase | N-Acetyl-D-glucosamine(anhydrous)N-Acetylmuramic acid + H2O => N-Acetyl-D-glucosamine + 1,6-anhydrous-N-Acetylmuramate | cytosol | - | - | -
ACGAMK: N-acetylglucosamine kinase | N-Acetyl-D-glucosamine + ATP => N-Acetyl-D-glucosamine 6-phosphate + ADP + H+ | cytosol | 2.7.1.59 | - | -
ANHMK: 1,6-anhydrous-N-Acetylmuramate kinase | 1,6-anhydrous-N-Acetylmuramate + ATP + H2O => N-acetylmuramate 6-phosphate + ADP + H+ | cytosol | - | WP_079718721.1 | -
AGM4PCP: N-Acetyl-D-glucosamine(anhydrous)N-Acetylmuramyl-tetrapeptide L,D-carboxypeptidase | N-Acetyl-D-glucosamine(anhydrous)N-Acetylmuramyl-tetrapeptide + H2O => D-Alanine + N-Acetyl-D-glucosamine(anhydrous)N-Acetylmuramyl-tripeptide | cytosol | - | WP_079717600.1 | -
AGM3PA: N-Acetyl-D-glucosamine(anhydrous)N-Acetylmuramyl-tripeptide amidase | N-Acetyl-D-glucosamine(anhydrous)N-Acetylmuramyl-tripeptide + H2O => L-alanine-D-glutamate-meso-2,6-diaminoheptanedioate + N-Acetyl-D-glucosamine(anhydrous)N-Acetylmuramic acid | cytosol | - | WP_079716003.1 or WP_079717483.1 | -
AGM4PH: N-Acetyl-D-glucosamine(anhydrous)N-Acetylmuramyl-tetrapeptide beta -1,4-N-acetylglucosaminidase | N-Acetyl-D-glucosamine(anhydrous)N-Acetylmuramyl-tetrapeptide + H2O => N-Acetyl-D-glucosamine + 1,6-anhydrous-N-Acetylmuramyl-tetrapeptide | cytosol | - | - | -
AM4PA: Anhydrous-N-Acetylmuramyl-tetrapeptide amidase | 1,6-anhydrous-N-Acetylmuramyl-tetrapeptide + H2O => L-alanine-D-glutamate-meso-2,6-diaminoheptanedioate-D-alanine + 1,6-anhydrous-N-Acetylmuramate | cytosol | - | WP_079716003.1 or WP_079717483.1 | -
AM4PCP: Anhydrous-N-Acetylmuramyl-tetrapeptide L,D-carboxypeptidase | 1,6-anhydrous-N-Acetylmuramyl-tetrapeptide + H2O => D-Alanine + 1,6-anhydrous-N-Acetylmuramyl-tripeptide | cytosol | - | WP_079717600.1 | -
AM3PA: Anhydrous-N-Acetylmuramyl-tripeptide amidase | 1,6-anhydrous-N-Acetylmuramyl-tripeptide + H2O => L-alanine-D-glutamate-meso-2,6-diaminoheptanedioate + 1,6-anhydrous-N-Acetylmuramate | cytosol | - | WP_079716003.1 or WP_079717483.1 | -
MDDEP1pp: Murein D,D-endopeptidase (murein4px4p) (periplasm) | H2O + Two disacharide linked murein units, tetrapeptide corsslinked tetrapeptide (A2pm->D-ala) (middle of chain) => Two linked disacharide tetrapeptide murein units (uncrosslinked, middle of chain) | periplasm | - | - | -
MLTGY1pp: Murein lytic transglycosylase (murein4p4p) (periplasm) | Two linked disacharide tetrapeptide murein units (uncrosslinked, middle of chain) => 2 N-Acetyl-D-glucosamine(anhydrous)N-Acetylmuramyl-tetrapeptide | periplasm | - | WP_079716259.1 | -
MLDEP1pp: Murein L,D-endopeptidase (murein3px3p) (periplasm) | H2O + Two disacharide linked murein units, tripeptide crosslinked tripeptide (A2pm->A2pm) (middle of chain) => Two linked disacharide tripeptide murein units (uncrosslinked, middle of chain) | periplasm | - | WP_079714996.1 or WP_079714997.1 or WP_079715302.1 or WP_079715714.1 or WP_079716224.1 or WP_079716868.1 or WP_079718203.1 | -
MLTGY3pp: Murein lytic transglycosylase (murein3p3p) (periplasm) | Two linked disacharide tripeptide murein units (uncrosslinked, middle of chain) => 2 N-Acetyl-D-glucosamine(anhydrous)N-Acetylmuramyl-tripeptide | periplasm | - | WP_079716259.1 | -
AGM3PApp: N-Acetyl-D-glucosamine(anhydrous)N-Acetylmuramyl-tripeptide amidase (periplasm) | N-Acetyl-D-glucosamine(anhydrous)N-Acetylmuramyl-tripeptide + H2O => L-alanine-D-glutamate-meso-2,6-diaminoheptanedioate + N-Acetyl-D-glucosamine(anhydrous)N-Acetylmuramic acid | periplasm | - | WP_079716003.1 | -
AGMt2pp: GlcNAc-anhMurNAc transport in via proton symport (periplasm) | N-Acetyl-D-glucosamine(anhydrous)N-Acetylmuramic acid [periplasm] + H+ [periplasm] => N-Acetyl-D-glucosamine(anhydrous)N-Acetylmuramic acid [cytosol] + H+ [cytosol] | several | - | - | -
AGM3Pt2pp: GlcNAc-anhMurNAc tripeptide transport in via proton symport (periplasm) | N-Acetyl-D-glucosamine(anhydrous)N-Acetylmuramyl-tripeptide [periplasm] + H+ [periplasm] => N-Acetyl-D-glucosamine(anhydrous)N-Acetylmuramyl-tripeptide [cytosol] + H+ [cytosol] | several | - | - | -
MLDEP2pp: Murein L,D-endopeptidase (murein5px3p) (periplasm) | H2O + Two disacharide linked murein units, pentapeptide corsslinked tripeptide (A2pm->A2pm) (middle of chain) => Two linked disacharide pentapeptide and tripeptide murein units (uncrosslinked, middle of chain) | periplasm | - | WP_079714996.1 or WP_079714997.1 or WP_079715302.1 or WP_079715714.1 or WP_079716224.1 or WP_079716868.1 or WP_079718203.1 | -
MLTGY2pp: Murein lytic transglycosylase (murein4p3p) (periplasm) | Two linked disacharide tetrapeptide and tripeptide murein units (uncrosslinked, middle of chain) => N-Acetyl-D-glucosamine(anhydrous)N-Acetylmuramyl-tripeptide + N-Acetyl-D-glucosamine(anhydrous)N-Acetylmuramyl-tetrapeptide | periplasm | - | WP_079716259.1 | -